Organism: Pseudomonas fluvialis. Proteins placed by automatic annotation (unreviewed entries).

Sub-pathway: prephenate from chorismate
Step 1 of 1: chorismate mutase (EC 5.4.99.5); prephenate dehydratase (EC 4.2.1.51). Genes: HNP49_001977 (A0A7X0EU62)
  chorismate = prephenate [RHEA:13897]
  prephenate + H(+) = 3-phenylpyruvate + CO2 + H2O [RHEA:21648]

Pathway: prephenate biosynthesis (metabolic intermediate biosynthesis) in Pseudomonas fluvialis.
